A KEGG organism pathway
Organism: Serratia nevei (Prokaryotes > Bacteria > Enterobacteria > Serratia)
Projected from a reference pathway through KEGG orthologs, so not all of it need apply to this organism.

Genes:
* rppH (OI978_12255): RNA pyrophosphohydrolase [K08311; EC 3.6.1.-]
* rne (OI978_23740): ribonuclease E [K08300; EC 3.1.26.12]
* rhlB (OI978_05810): ATP-dependent RNA helicase RhlB [K03732; EC 5.6.2.7]
* eno (OI978_02740): phosphopyruvate hydratase [K01689; EC 4.2.1.11]
* eno (OI978_20150): phosphopyruvate hydratase [K01689; EC 4.2.1.11]
* pnp (OI978_04420): polyribonucleotide nucleotidyltransferase [K00962; EC 2.7.7.8]
* rhlE (OI978_27225): ATP-dependent RNA helicase RhlE [K11927; EC 5.6.2.7]
* rnr (OI978_04720): ribonuclease R [K12573; EC 3.1.13.1]
* OI978_04410: DEAD/DEAH family ATP-dependent RNA helicase [K05592; EC 5.6.2.7]
* recQ (OI978_05615): ATP-dependent DNA helicase RecQ [K03654; EC 5.6.2.4]
* rho (OI978_05800): transcription termination factor Rho [K03628]
* pfkA (OI978_07050): 6-phosphofructokinase [K00850; EC 2.7.1.11]
* dnaK (OI978_03265): molecular chaperone DnaK [K04043]
* groL (OI978_04885): chaperonin GroEL [K04077; EC 5.6.1.7]
* hfq (OI978_04755): RNA chaperone Hfq [K03666]
* ppk1 (OI978_14165): polyphosphate kinase 1 [K00937; EC 2.7.4.1]
* pcnB (OI978_10900): polynucleotide adenylyltransferase PcnB [K00970; EC 2.7.7.19]

Name of this pathway: RNA degradation - Serratia nevei
KEGG pathway snev03018
Class: Genetic Information Processing > Folding, sorting and degradation
